One subsystem of EMBL GEMs Streptomyces cinnamoneus ATCC 12686, a genome-scale metabolic model of Streptomyces cinnamoneus ATCC 12686: 3 reactions and 3 genes.
The model file names no subsystems; reactions are grouped by the subsystem or pathway that their identifiers have in BiGG, VMH, KEGG or MetaCyc, so a group may be only a fragment of its pathway.

1. Glyoxalate carboligase, EC 4.1.1.47
   2 Glyoxylate + H+ => 2-Hydroxy-3-oxopropanoate + CO2  (cytosol)
   Genes: WP_071962482.1

2. Glycerate kinase, EC 2.7.1.31
   ATP + (R)-Glycerate => 3-Phospho-D-glycerate + ADP + H+  (cytosol)
   Genes: WP_079273622.1

3. Glycolate dehydrogenase (NAD), EC 1.1.1.79
   Glyoxylate + H+ + NADH => Glycolate + NAD+  (cytosol)
   Genes: WP_071966634.1

Subsystem: Glyoxylate Metabolism